Organism: Neoroseomonas marina. Proteins placed by automatic annotation (unreviewed entries).

Member: D-alanine--D-alanine ligase (EC 6.3.2.4). Genes: ddl (GWK16_24175, A0A848ELF9)
  2 D-alanine + ATP = D-alanyl-D-alanine + ADP + phosphate + H(+) [RHEA:11224]
Member: UDP-N-acetylmuramate dehydrogenase (EC 1.3.1.98). Genes: murB (GWK16_24170, A0A848EI67)
  UDP-N-acetyl-alpha-D-muramate + NADP(+) = UDP-N-acetyl-3-O-(1-carboxyvinyl)-alpha-D-glucosamine + NADPH + H(+) [RHEA:12248]
Member: UDP-N-acetylmuramoyl-L-alanine--D-glutamate ligase (EC 6.3.2.9). Genes: murD (GWK16_24150, A0A848ELU5)
  UDP-N-acetyl-alpha-D-muramoyl-L-alanine + D-glutamate + ATP = UDP-N-acetyl-alpha-D-muramoyl-L-alanyl-D-glutamate + ADP + phosphate + H(+) [RHEA:16429]
Member: UDP-N-acetylglucosamine 1-carboxyvinyltransferase (EC 2.5.1.7). Genes: murA (GWK16_11240, A0A848EE60)
  phosphoenolpyruvate + UDP-N-acetyl-alpha-D-glucosamine = UDP-N-acetyl-3-O-(1-carboxyvinyl)-alpha-D-glucosamine + phosphate [RHEA:18681]
Member: UDP-N-acetylmuramate--L-alanine ligase (EC 6.3.2.8). Genes: murC (GWK16_24165, A0A848ELX0)
  UDP-N-acetyl-alpha-D-muramate + L-alanine + ATP = UDP-N-acetyl-alpha-D-muramoyl-L-alanine + ADP + phosphate + H(+) [RHEA:23372]
Member: UDP-N-acetylmuramoyl-L-alanyl-D-glutamate--2,6-diaminopimelate ligase (EC 6.3.2.13). Genes: murE (GWK16_24135, A0A848ELW8)
  UDP-N-acetyl-alpha-D-muramoyl-L-alanyl-D-glutamate + meso-2,6-diaminopimelate + ATP = UDP-N-acetyl-alpha-D-muramoyl-L-alanyl-gamma-D-glutamyl-meso-2,6-diaminopimelate + ADP + phosphate + H(+) [RHEA:23676]
Member: peptidoglycan glycosyltransferase (EC 2.4.99.28). Genes: GWK16_08940 (A0A848ED22), GWK16_11860 (A0A848EEH4), rodA (GWK16_22915, A0A848EL87), pbpC (GWK16_24060, A0A848ELV2)
  [GlcNAc-(1->4)-Mur2Ac(oyl-L-Ala-gamma-D-Glu-L-Lys-D-Ala-D-Ala)](n)-di-trans,octa-cis-undecaprenyl diphosphate + beta-D-GlcNAc-(1->4)-Mur2Ac(oyl-L-Ala-gamma-D-Glu-L-Lys-D-Ala-D-Ala)-di-trans,octa-cis-undecaprenyl diphosphate = [GlcNAc-(1->4)-Mur2Ac(oyl-L-Ala-gamma-D-Glu-L-Lys-D-Ala-D-Ala)](n+1)-di-trans,octa-cis-undecaprenyl diphosphate + di-trans,octa-cis-undecaprenyl diphosphate + H(+) [RHEA:23708]
Member: UDP-N-acetylmuramoyl-tripeptide--D-alanyl-D-alanine ligase (EC 6.3.2.10). Genes: murF (GWK16_24140, A0A848ELZ5)
  D-alanyl-D-alanine + UDP-N-acetyl-alpha-D-muramoyl-L-alanyl-gamma-D-glutamyl-meso-2,6-diaminopimelate + ATP = UDP-N-acetyl-alpha-D-muramoyl-L-alanyl-gamma-D-glutamyl-meso-2,6-diaminopimeloyl-D-alanyl-D-alanine + ADP + phosphate + H(+) [RHEA:28374]
Member: phospho-N-acetylmuramoyl-pentapeptide-transferase (EC 2.7.8.13). Genes: mraY (GWK16_24145, A0A848EKR9)
  UDP-N-acetyl-alpha-D-muramoyl-L-alanyl-gamma-D-glutamyl-meso-2,6-diaminopimeloyl-D-alanyl-D-alanine + di-trans,octa-cis-undecaprenyl phosphate = di-trans,octa-cis-undecaprenyl diphospho-N-acetyl-alpha-D-muramoyl-L-alanyl-D-glutamyl-meso-2,6-diaminopimeloyl-D-alanyl-D-alanine + UMP [RHEA:28386]
Member: undecaprenyldiphospho-muramoylpentapeptide beta-N-acetylglucosaminyltransferase (EC 2.4.1.227). Genes: murG (GWK16_24160, A0A848EKD3)
  di-trans,octa-cis-undecaprenyl diphospho-N-acetyl-alpha-D-muramoyl-L-alanyl-D-glutamyl-meso-2,6-diaminopimeloyl-D-alanyl-D-alanine + UDP-N-acetyl-alpha-D-glucosamine = di-trans,octa-cis-undecaprenyl diphospho-[N-acetyl-alpha-D-glucosaminyl-(1->4)]-N-acetyl-alpha-D-muramoyl-L-alanyl-D-glutamyl-meso-2,6-diaminopimeloyl-D-alanyl-D-alanine + UDP + H(+) [RHEA:31227]
Other members. Genes: GWK16_00215 (A0A848E8V6), GWK16_07445 (A0A848ECM5), GWK16_14240 (A0A848EEJ1), murJ (GWK16_18745, A0A848EFA5)

Pathway: peptidoglycan biosynthesis (cell wall biogenesis) in Neoroseomonas marina.
